Organism: Micromonospora wenchangensis. Proteins placed by automatic annotation (unreviewed entries).

Sub-pathway: D-ribose 5-phosphate from beta-D-ribopyranose
Step 2 of 2: ribokinase (EC 2.7.1.15). Genes: rbsK (B5D80_29705, A0A246RDN0), rbsK (B5D80_00470, A0A246RUA8)
  D-ribose + ATP = D-ribose 5-phosphate + ADP + H(+) [RHEA:13697]

Pathway: D-ribose degradation (carbohydrate metabolism) in Micromonospora wenchangensis.
